MapMan bin: Cell wall organisation > cutin and suberin > export > suberin/cutin lipid exporter (DSO)
Species: Saccharum spontaneum
Database: MapMan bin assignment (PLAZA 5.0)
Identifier: 21.9.4.1
Parent bin: Cell wall organisation > cutin and suberin > export

Genes assigned to this bin (5):
- Sspon.01G0020140-1A
- Sspon.05G0006880-1A
- Sspon.05G0006880-2B
- Sspon.05G0006880-3C
- Sspon.05G0006880-4D
